VEGFC
Organism: Homo sapiens
Evidence: text mining, prediction, high-throughput screens or automatic expansion of pathway diagrams; not curated as such by hand
Identifier: P49767
Protein name: Vascular endothelial growth factor C

Text-mined or predicted regulation:
- HIF1A (Hypoxia-inducible factor 1-alpha) induces transcription of VEGFC [GEREDB; PMID 15713437, 17219968, 18630523]
- CUX1 (Homeobox protein cut-like 1) induces transcription of VEGFC [ExTRI; PMID 19724686, 19934313]
- CUX1 (Protein CASP) induces transcription of VEGFC [ExTRI; PMID 19724686, 19934313]
- NR2F2 (COUP transcription factor 2) induces transcription of VEGFC [ExTRI; PMID 19154418, 24122412]
- ESR1 (Estrogen receptor) represses transcription of VEGFC [GEREDB; PMID 20819530]
- NFAT5 (Nuclear factor of activated T-cells 5) induces transcription of VEGFC [ExTRI; PMID 19412173]
- NRG1 (Pro-neuregulin-1, membrane-bound isoform) induces transcription of VEGFC [ExTRI; PMID 12471041]
- SP1 (Transcription factor Sp1) induces transcription of VEGFC [ExTRI; PMID 23242251]
- YBX3 (Y-box-binding protein 3) represses transcription of VEGFC [GEREDB; PMID 20623179]
- Transcription factors without a cited paper, each regulates transcription of VEGFC: CREB5, ETS1 [ARACNe-GTEx, KEGG, DoRothEA confidence D]; CTCF, E2F1, FOXA1, FOXP1, GATA2, GATA3, MITF, TFAP2C [PAZAR, DoRothEA confidence D]; PBX3 [ReMap, DoRothEA confidence D]; TFAP2A [RegNetwork, TRED, DoRothEA confidence D]